A KEGG organism pathway
Organism: Mesorhizobium huakuii (Prokaryotes > Bacteria > Alphaproteobacteria > Mesorhizobium)
Projected from a reference pathway through KEGG orthologs, so not all of it need apply to this organism.

Reactions:
  epsilon-Caprolactone => 6-Hydroxyhexanoic acid. epsilon-Caprolactone + H2O <=> 6-Hydroxyhexanoic acid (R03751, EC 3.1.1.17, 3.1.1.83). Catalysed by gluconolactonase: MCHK_0542, MCHK_5533; epsilon-lactone hydrolase: MCHK_3437.
  5-Carboxy-2-pentenoyl-CoA => (3S)-3-Hydroxyadipyl-CoA. 5-Carboxy-2-pentenoyl-CoA + H2O <=> (3S)-3-Hydroxyadipyl-CoA (R06942, EC 4.2.1.17). Catalysed by enoyl-CoA hydratase: MCHK_0004; 3-hydroxyacyl-CoA dehydrogenase / enoyl-CoA hydratase / 3-hydroxybutyryl-CoA epimerase: MCHK_0041.
  (3S)-3-Hydroxyadipyl-CoA => 3-Oxoadipyl-CoA. (3S)-3-Hydroxyadipyl-CoA + NAD+ <=> 3-Oxoadipyl-CoA + NADH + H+ (R06941, EC 1.1.1.35). Catalysed by 3-hydroxyacyl-CoA dehydrogenase / enoyl-CoA hydratase / 3-hydroxybutyryl-CoA epimerase: MCHK_0041.

This pathway is Caprolactam degradation - Mesorhizobium huakuii.
KEGG pathway mhua00930
Class: Metabolism > Xenobiotics biodegradation and metabolism
